DTTP biosynthesis in Paenochrobactrum gallinarii

Class: Pyrimidine metabolism. Proteins placed by automatic annotation (unreviewed entries).

Member: thymidylate synthase (EC 2.1.1.45). Genes: thyA (FHS77_000311, A0A841LP73)
  dUMP + (6R)-5,10-methylene-5,6,7,8-tetrahydrofolate = 7,8-dihydrofolate + dTMP [RHEA:12104]
